L-methionine biosynthesis via salvage pathway in Thiosulfativibrio zosterae

Class: Amino-acid biosynthesis. Proteins placed by automatic annotation (unreviewed entries).

Sub-pathway: S-methyl-5-thio-alpha-D-ribose 1-phosphate from S-methyl-5'-thioadenosine (hydrolase route)
Step 1 of 2: adenosylhomocysteine nucleosidase (EC 3.2.2.9); methylthioadenosine nucleosidase (EC 3.2.2.16). Genes: mtnN (THMIRHAT_22090, A0A6F8PQR1)
  S-methyl-5'-thioadenosine + H2O = 5-(methylsulfanyl)-D-ribose + adenine [RHEA:13617]
  S-adenosyl-L-homocysteine + H2O = S-(5-deoxy-D-ribos-5-yl)-L-homocysteine + adenine [RHEA:17805]
  5'-deoxyadenosine + H2O = 5-deoxy-D-ribose + adenine [RHEA:29859]
